A KEGG organism pathway
Organism: Labrus mixtus (cuckoo wrasse) (Eukaryotes > Animals > Fishes > other Teleostei)
The steps and any description are KEGG's general ones. This genome's genes are matched to them by orthology.

[Reaction sequence 1]
1) (6Z,9Z,12Z,15Z,18Z,21Z)-Tetracosahexaenoyl-CoA => (2E,6Z,9Z,12Z,15Z,18Z,21Z)-Tetracosaheptaenoyl-CoA. (6Z,9Z,12Z,15Z,18Z,21Z)-Tetracosahexaenoyl-CoA + Oxygen <=> (2E,6Z,9Z,12Z,15Z,18Z,21Z)-Tetracosaheptaenoyl-CoA + Hydrogen peroxide (R07934, EC 1.3.3.6). Catalysed by acyl-CoA oxidase: 132959001, 132959002, 132959004, acox1 (132993073).
2) (2E,6Z,9Z,12Z,15Z,18Z,21Z)-Tetracosaheptaenoyl-CoA => (3R,6Z,9Z,12Z,15Z,18Z,21Z)-3-Hydroxytetracosahexaenoyl-CoA. (3R,6Z,9Z,12Z,15Z,18Z,21Z)-3-Hydroxytetracosahexaenoyl-CoA <=> (2E,6Z,9Z,12Z,15Z,18Z,21Z)-Tetracosaheptaenoyl-CoA + H2O (R07935, EC 4.2.1.119). Catalysed by (3R)-3-hydroxyacyl-CoA dehydrogenase / 3a,7a,12a-trihydroxy-5b-cholest-24-enoyl-CoA hydratase / enoyl-CoA hydratase 2: hsd17b4 (132974555).
3) (3R,6Z,9Z,12Z,15Z,18Z,21Z)-3-Hydroxytetracosahexaenoyl-CoA => (6Z,9Z,12Z,15Z,18Z,21Z)-3-Oxotetracosahexaenoyl-CoA. (3R,6Z,9Z,12Z,15Z,18Z,21Z)-3-Hydroxytetracosahexaenoyl-CoA + NAD+ <=> (6Z,9Z,12Z,15Z,18Z,21Z)-3-Oxotetracosahexaenoyl-CoA + NADH + H+ (R07936, EC 1.1.1.-). Catalysed by (3R)-3-hydroxyacyl-CoA dehydrogenase / 3a,7a,12a-trihydroxy-5b-cholest-24-enoyl-CoA hydratase / enoyl-CoA hydratase 2: hsd17b4.
4) (6Z,9Z,12Z,15Z,18Z,21Z)-3-Oxotetracosahexaenoyl-CoA => (4Z,7Z,10Z,13Z,16Z,19Z)-Docosahexaenoyl-CoA. (4Z,7Z,10Z,13Z,16Z,19Z)-Docosahexaenoyl-CoA + Acetyl-CoA <=> CoA + (6Z,9Z,12Z,15Z,18Z,21Z)-3-Oxotetracosahexaenoyl-CoA (R07937, EC 2.3.1.16, 2.3.1.176). Catalysed by acetyl-CoA acyltransferase 1: acaa1 (132953910); sterol carrier protein 2: scp2a (132978889).
5) New starting compound: (6Z,9Z,12Z,15Z,18Z)-Tetracosapentaenoyl-CoA => (2E,6Z,9Z,12Z,15Z,18Z)-Tetracosahexaenoyl-CoA. (6Z,9Z,12Z,15Z,18Z)-Tetracosapentaenoyl-CoA + Oxygen <=> (2E,6Z,9Z,12Z,15Z,18Z)-Tetracosahexaenoyl-CoA + Hydrogen peroxide (R07950, EC 1.3.3.6). Catalysed by acyl-CoA oxidase: 132959001, 132959002, 132959004, acox1.
6) (2E,6Z,9Z,12Z,15Z,18Z)-Tetracosahexaenoyl-CoA => (3R,6Z,9Z,12Z,15Z,18Z)-3-Hydroxytetracosapentaenoyl-CoA. (3R,6Z,9Z,12Z,15Z,18Z)-3-Hydroxytetracosapentaenoyl-CoA <=> (2E,6Z,9Z,12Z,15Z,18Z)-Tetracosahexaenoyl-CoA + H2O (R07951, EC 4.2.1.119). Catalysed by (3R)-3-hydroxyacyl-CoA dehydrogenase / 3a,7a,12a-trihydroxy-5b-cholest-24-enoyl-CoA hydratase / enoyl-CoA hydratase 2: hsd17b4.
7) (3R,6Z,9Z,12Z,15Z,18Z)-3-Hydroxytetracosapentaenoyl-CoA => (6Z,9Z,12Z,15Z,18Z)-3-Oxotetracosapentaenoyl-CoA. (3R,6Z,9Z,12Z,15Z,18Z)-3-Hydroxytetracosapentaenoyl-CoA + NAD+ <=> (6Z,9Z,12Z,15Z,18Z)-3-Oxotetracosapentaenoyl-CoA + NADH + H+ (R07952, EC 1.1.1.-). Catalysed by (3R)-3-hydroxyacyl-CoA dehydrogenase / 3a,7a,12a-trihydroxy-5b-cholest-24-enoyl-CoA hydratase / enoyl-CoA hydratase 2: hsd17b4.
8) (6Z,9Z,12Z,15Z,18Z)-3-Oxotetracosapentaenoyl-CoA => (4Z,7Z,10Z,13Z,16Z)-Docosapentaenoyl-CoA. (4Z,7Z,10Z,13Z,16Z)-Docosapentaenoyl-CoA + Acetyl-CoA <=> CoA + (6Z,9Z,12Z,15Z,18Z)-3-Oxotetracosapentaenoyl-CoA (R07953, EC 2.3.1.16, 2.3.1.176). Catalysed by acetyl-CoA acyltransferase 1: acaa1; sterol carrier protein 2: scp2a.

[Further reactions]
(4Z,7Z,10Z,13Z,16Z,19Z)-Docosahexaenoyl-CoA => (4Z,7Z,10Z,13Z,16Z,19Z)-Docosahexaenoic acid. (4Z,7Z,10Z,13Z,16Z,19Z)-Docosahexaenoyl-CoA + H2O <=> CoA + (4Z,7Z,10Z,13Z,16Z,19Z)-Docosahexaenoic acid (R08180, EC 3.1.2.2). Catalysed by acyl-coenzyme A thioesterase 1/2/4: 132972962, 132974399, 132979525, 132979526, acot20 (132984786).
Palmitoyl-CoA => Hexadecanoic acid. Palmitoyl-CoA + H2O <=> CoA + Hexadecanoic acid (R01274, EC 3.1.2.2). Catalysed by acyl-coenzyme A thioesterase 1/2/4: 132972962, 132974399, 132979525, 132979526, acot20; acyl-coenzyme A thioesterase 7: acot7 (132989488).
Palmitoyl-CoA => 3-Oxostearoyl-CoA + CO2 + CoA. Malonyl-CoA + Palmitoyl-CoA <=> 3-Oxostearoyl-CoA + CoA + CO2 (R07758, EC 2.3.1.199). Catalysed by elongation of very long chain fatty acids protein 6: 132955163, 132975713, elovl6 (132981616).
3-Oxostearoyl-CoA + NADPH + H+ => NADP+ + 3-Hydroxyoctadecanoyl-CoA. 3-Oxostearoyl-CoA + NADPH + H+ <=> 3-Hydroxyoctadecanoyl-CoA + NADP+ (R07759, EC 1.1.1.330). Catalysed by 17beta-estradiol 17-dehydrogenase / very-long-chain 3-oxoacyl-CoA reductase: hsd17b12a (132972931), hsd20b2 (132988877), hsd17b12b (132993236).
3-Hydroxyoctadecanoyl-CoA => (2E)-Octadecenoyl-CoA. 3-Hydroxyoctadecanoyl-CoA <=> (2E)-Octadecenoyl-CoA + H2O (R07760, EC 4.2.1.134). Catalysed by very-long-chain (3R)-3-hydroxyacyl-CoA dehydratase: hacd4 (132958511), hacd3 (132972536), hacd2 (132986596), 132990583, hacd1 (132994350).
NADPH + H+ + (2E)-Octadecenoyl-CoA => Stearoyl-CoA. (2E)-Octadecenoyl-CoA + NADPH + H+ <=> Stearoyl-CoA + NADP+ (R07761, EC 1.3.1.93). Catalysed by very-long-chain enoyl-CoA reductase: tecra (132954665), tecrb (132986838), tecrl2a (132994556).
Stearoyl-CoA => Oleoyl-CoA. Stearoyl-CoA + 2 Ferrocytochrome b5 + Oxygen + 2 H+ <=> Oleoyl-CoA + 2 Ferricytochrome b5 + 2 H2O (R02222, EC 1.14.19.1). Catalysed by stearoyl-CoA desaturase (Delta-9 desaturase): scd (132955127), scdb (132975358).
Oleoyl-CoA => (9Z)-Octadecenoic acid. Oleoyl-CoA + H2O <=> CoA + (9Z)-Octadecenoic acid (R08176, EC 3.1.2.2). Catalysed by acyl-coenzyme A thioesterase 1/2/4: 132972962, 132974399, 132979525, 132979526, acot20; acyl-coenzyme A thioesterase 7: acot7.
Linoleoyl-CoA => gamma-Linolenoyl-CoA. Linoleoyl-CoA + 2 Ferrocytochrome b5 + Oxygen + 2 H+ <=> gamma-Linolenoyl-CoA + 2 Ferricytochrome b5 + 2 H2O (R03814, EC 1.14.19.3). Catalysed by acyl-CoA 6-desaturase (Delta-6 desaturase): fads2 (132972569).
gamma-Linolenoyl-CoA => (6Z,9Z,12Z)-Octadecatrienoic acid. gamma-Linolenoyl-CoA + H2O <=> CoA + (6Z,9Z,12Z)-Octadecatrienoic acid (R08181, EC 3.1.2.2). Catalysed by acyl-coenzyme A thioesterase 1/2/4: 132972962, 132974399, 132979525, 132979526, acot20; acyl-coenzyme A thioesterase 7: acot7.
Linoleoyl-CoA => Linoleate. Linoleoyl-CoA + H2O <=> CoA + Linoleate (R08177, EC 3.1.2.2). Catalysed by acyl-coenzyme A thioesterase 1/2/4: 132972962, 132974399, 132979525, 132979526, acot20; acyl-coenzyme A thioesterase 7: acot7.
(9Z,12Z,15Z)-Octadecatrienoyl-CoA => (6Z,9Z,12Z,15Z)-Octadecatetraenoyl-CoA. (9Z,12Z,15Z)-Octadecatrienoyl-CoA + 2 Ferrocytochrome b5 + Oxygen + 2 H+ <=> (6Z,9Z,12Z,15Z)-Octadecatetraenoyl-CoA + 2 Ferricytochrome b5 + 2 H2O (R07933, EC 1.14.19.3). Catalysed by acyl-CoA 6-desaturase (Delta-6 desaturase): fads2.
(9Z,12Z,15Z)-Octadecatrienoyl-CoA => (9Z,12Z,15Z)-Octadecatrienoic acid. (9Z,12Z,15Z)-Octadecatrienoyl-CoA + H2O <=> CoA + (9Z,12Z,15Z)-Octadecatrienoic acid (R08178, EC 3.1.2.2). Catalysed by acyl-coenzyme A thioesterase 1/2/4: 132972962, 132974399, 132979525, 132979526, acot20; acyl-coenzyme A thioesterase 7: acot7.
Oleoyl-CoA => (6Z,9Z)-Octadecadienoyl-CoA. Oleoyl-CoA + 2 Ferrocytochrome b5 + Oxygen + 2 H+ <=> (6Z,9Z)-Octadecadienoyl-CoA + 2 Ferricytochrome b5 + 2 H2O (R12167, EC 1.14.19.3). Catalysed by acyl-CoA 6-desaturase (Delta-6 desaturase): fads2.
Stearoyl-CoA => Octadecanoic acid. Stearoyl-CoA + H2O <=> CoA + Octadecanoic acid (R08174, EC 3.1.2.2). Catalysed by acyl-coenzyme A thioesterase 1/2/4: 132972962, 132974399, 132979525, 132979526, acot20; acyl-coenzyme A thioesterase 7: acot7.
Eicosanoyl-CoA => Icosanoic acid. Eicosanoyl-CoA + H2O <=> CoA + Icosanoic acid (R08175, EC 3.1.2.2). Catalysed by acyl-coenzyme A thioesterase 1/2/4: 132972962, 132974399, 132979525, 132979526, acot20.
(9Z,12Z,15Z,18Z,21Z)-Tetracosapentaenoyl-CoA => (6Z,9Z,12Z,15Z,18Z,21Z)-Tetracosahexaenoyl-CoA. (9Z,12Z,15Z,18Z,21Z)-Tetracosapentaenoyl-CoA + 2 Ferrocytochrome b5 + Oxygen + 2 H+ <=> (6Z,9Z,12Z,15Z,18Z,21Z)-Tetracosahexaenoyl-CoA + 2 Ferricytochrome b5 + 2 H2O (R11110, EC 1.14.19.3). Catalysed by acyl-CoA 6-desaturase (Delta-6 desaturase): fads2.
(9Z,12Z,15Z,18Z)-Tetracosatetraenoyl-CoA => (6Z,9Z,12Z,15Z,18Z)-Tetracosapentaenoyl-CoA. (9Z,12Z,15Z,18Z)-Tetracosatetraenoyl-CoA + 2 Ferrocytochrome b5 + Oxygen + 2 H+ <=> (6Z,9Z,12Z,15Z,18Z)-Tetracosapentaenoyl-CoA + 2 Ferricytochrome b5 + 2 H2O (R11111, EC 1.14.19.3). Catalysed by acyl-CoA 6-desaturase (Delta-6 desaturase): fads2.
Icosenoyl-CoA => (8Z,11Z)-Icosadienoyl-CoA. Icosenoyl-CoA + 2 Ferrocytochrome b5 + Oxygen + 2 H+ <=> (8Z,11Z)-Icosadienoyl-CoA + 2 Ferricytochrome b5 + 2 H2O (R12168, EC 1.14.19.3). Catalysed by acyl-CoA 6-desaturase (Delta-6 desaturase): fads2.
(11Z,14Z,17Z)-Icosatrienoyl-CoA => (8Z,11Z,14Z,17Z)-Icosatetraenoyl-CoA. (11Z,14Z,17Z)-Icosatrienoyl-CoA + 2 Ferrocytochrome b5 + Oxygen + 2 H+ <=> (8Z,11Z,14Z,17Z)-Icosatetraenoyl-CoA + 2 Ferricytochrome b5 + 2 H2O (R12170, EC 1.14.19.3). Catalysed by acyl-CoA 6-desaturase (Delta-6 desaturase): fads2.
(5Z,8Z,11Z,14Z,17Z)-Icosapentaenoyl-CoA => (5Z,8Z,11Z,14Z,17Z)-Icosapentaenoic acid. (5Z,8Z,11Z,14Z,17Z)-Icosapentaenoyl-CoA + H2O <=> CoA + (5Z,8Z,11Z,14Z,17Z)-Icosapentaenoic acid (R08179, EC 3.1.2.2). Catalysed by acyl-coenzyme A thioesterase 1/2/4: 132972962, 132974399, 132979525, 132979526, acot20.
(11Z,14Z)-Icosadienoyl-CoA => 8,11,14-Eicosatrienoyl-CoA. (11Z,14Z)-Icosadienoyl-CoA + 2 Ferrocytochrome b5 + Oxygen + 2 H+ <=> 8,11,14-Eicosatrienoyl-CoA + 2 Ferricytochrome b5 + 2 H2O (R12171, EC 1.14.19.3). Catalysed by acyl-CoA 6-desaturase (Delta-6 desaturase): fads2.
8,11,14-Eicosatrienoyl-CoA => Dihomo-gamma-linolenate. 8,11,14-Eicosatrienoyl-CoA + H2O <=> CoA + Dihomo-gamma-linolenate (R08182, EC 3.1.2.2). Catalysed by acyl-coenzyme A thioesterase 1/2/4: 132972962, 132974399, 132979525, 132979526, acot20.
Arachidonyl-CoA => Arachidonate. Arachidonyl-CoA + H2O <=> CoA + Arachidonate (R08183, EC 3.1.2.2). Catalysed by acyl-coenzyme A thioesterase 1/2/4: 132972962, 132974399, 132979525, 132979526, acot20.
Palmitoyl-CoA => Sapienoyl-CoA. Palmitoyl-CoA + 2 Ferrocytochrome b5 + Oxygen + 2 H+ <=> Sapienoyl-CoA + 2 Ferricytochrome b5 + 2 H2O (R12172, EC 1.14.19.3). Catalysed by acyl-CoA 6-desaturase (Delta-6 desaturase): fads2.
Palmitoyl-CoA => Palmitoleoyl-CoA. Palmitoyl-CoA + 2 Ferrocytochrome b5 + Oxygen + 2 H+ <=> Palmitoleoyl-CoA + 2 Ferricytochrome b5 + 2 H2O (R12173, EC 1.14.19.1). Catalysed by stearoyl-CoA desaturase (Delta-9 desaturase): scd, scdb.

[Other genes on the map]
132977867: acyl-coenzyme A thioesterase 3-like [K00659; EC 2.3.1.65, 3.1.2.27, 3.1.2.2]
elovl5 (132975221): (RefSeq) elongation of very long chain fatty acids protein 5 [K10244; EC 2.3.1.199]
elovl1b (132960643): (RefSeq) elongation of very long chain fatty acids protein 1b [K10247; EC 2.3.1.199]
elovl1a (132979152): (RefSeq) elongation of very long chain fatty acids protein 1a [K10247; EC 2.3.1.199]
elovl8b (132960926): (RefSeq) ELOVL fatty acid elongase 8b [K10249; EC 2.3.1.199]
elovl8a (132978703): (RefSeq) ELOVL fatty acid elongase 8a [K10249; EC 2.3.1.199]
elovl4a (132984290): (RefSeq) elongation of very long chain fatty acids protein 4a [K10249; EC 2.3.1.199]
132985090: elongation of very long chain fatty acids protein 4-like [K10249; EC 2.3.1.199]
elovl7a (132974617): (RefSeq) elongation of very long chain fatty acids protein 7a [K10250; EC 2.3.1.199]

This pathway is Biosynthesis of unsaturated fatty acids - Labrus mixtus (cuckoo wrasse).
KEGG pathway lmix01040
Class: Metabolism > Lipid metabolism

[Modules complete in this genome]
Fatty acid elongation in endoplasmic reticulum (M00415)
beta-Oxidation, peroxisome, VLCFA (M00861)
